# Aminoacyl-tRNA biosynthesis - Planctomyces sp. SH-PL62
KEGG pathway plh00970
Organism: Planctomyces sp. SH-PL62 (Prokaryotes > Bacteria > Planctomycetota > Planctomyces)
Projected from a reference pathway through KEGG orthologs, so not all of it need apply to this organism.
Class: Genetic Information Processing > Translation

## Reactions
- L-Tyrosine => L-Tyrosyl-tRNA(Tyr). ATP + L-Tyrosine + tRNA(Tyr) <=> AMP + Diphosphate + L-Tyrosyl-tRNA(Tyr) (R02918, EC 6.1.1.1). Catalysed by tyrosyl-tRNA synthetase: tyrS (VT85_17855).
- L-Alanine => L-Alanyl-tRNA. ATP + L-Alanine + tRNA(Ala) <=> AMP + Diphosphate + L-Alanyl-tRNA (R03038, EC 6.1.1.7). Catalysed by alanyl-tRNA synthetase: alaS (VT85_13050).
- L-Arginine => L-Arginyl-tRNA(Arg). ATP + L-Arginine + tRNA(Arg) <=> AMP + Diphosphate + L-Arginyl-tRNA(Arg) (R03646, EC 6.1.1.19). Catalysed by arginyl-tRNA synthetase: argS (VT85_19925).
- L-Asparaginyl-tRNA(Asn) => L-Aspartyl-tRNA(Asn). L-Asparaginyl-tRNA(Asn) + L-Glutamate + Orthophosphate + ADP <=> L-Aspartyl-tRNA(Asn) + L-Glutamine + ATP + H2O (R04212, EC 6.3.5.6). Catalysed by aspartyl-tRNA(Asn)/glutamyl-tRNA(Gln) amidotransferase subunit A: gatA_2 (VT85_14020); aspartyl-tRNA(Asn)/glutamyl-tRNA(Gln) amidotransferase subunit B: gatB (VT85_14015); aspartyl-tRNA(Asn)/glutamyl-tRNA(Gln) amidotransferase subunit C: gatC (VT85_14025).
- L-Cysteine => L-Cysteinyl-tRNA(Cys). ATP + L-Cysteine + tRNA(Cys) <=> AMP + Diphosphate + L-Cysteinyl-tRNA(Cys) (R03650, EC 6.1.1.16). Catalysed by cysteinyl-tRNA synthetase: cysS (VT85_14370).
- L-Glutamate => L-Glutamyl-tRNA(Gln). ATP + L-Glutamate + tRNA(Gln) <=> AMP + Diphosphate + L-Glutamyl-tRNA(Gln) (R03651, EC 6.1.1.24). Catalysed by nondiscriminating glutamyl-tRNA synthetase: gltX (VT85_10880).
- Glutaminyl-tRNA => L-Glutamyl-tRNA(Gln). Glutaminyl-tRNA + L-Glutamate + Orthophosphate + ADP <=> L-Glutamyl-tRNA(Gln) + L-Glutamine + ATP + H2O (R03905, EC 6.3.5.7). Catalysed by aspartyl-tRNA(Asn)/glutamyl-tRNA(Gln) amidotransferase subunit A: gatA_2; aspartyl-tRNA(Asn)/glutamyl-tRNA(Gln) amidotransferase subunit B: gatB; aspartyl-tRNA(Asn)/glutamyl-tRNA(Gln) amidotransferase subunit C: gatC.
- Glycine => Glycyl-tRNA(Gly). ATP + Glycine + tRNA(Gly) <=> AMP + Diphosphate + Glycyl-tRNA(Gly) (R03654, EC 6.1.1.14). Catalysed by glycyl-tRNA synthetase: glyQS (VT85_09755).
- L-Histidine => L-Histidyl-tRNA(His). ATP + L-Histidine + tRNA(His) <=> AMP + Diphosphate + L-Histidyl-tRNA(His) (R03655, EC 6.1.1.21). Catalysed by histidyl-tRNA synthetase: hisS_1 (VT85_03995).
- L-Isoleucine => L-Isoleucyl-tRNA(Ile). ATP + L-Isoleucine + tRNA(Ile) <=> AMP + Diphosphate + L-Isoleucyl-tRNA(Ile) (R03656, EC 6.1.1.5). Catalysed by isoleucyl-tRNA synthetase: ileS (VT85_03230).
- L-Leucine => L-Leucyl-tRNA. ATP + L-Leucine + tRNA(Leu) <=> AMP + Diphosphate + L-Leucyl-tRNA (R03657, EC 6.1.1.4). Catalysed by leucyl-tRNA synthetase: leuS (VT85_05860).
- L-Lysine => L-Lysyl-tRNA. ATP + L-Lysine + tRNA(Lys) <=> AMP + Diphosphate + L-Lysyl-tRNA (R03658, EC 6.1.1.6). Catalysed by lysyl-tRNA synthetase, class II: lysS (VT85_19115).
- L-Methionine => L-Methionyl-tRNA. ATP + L-Methionine + tRNA(Met) <=> AMP + Diphosphate + L-Methionyl-tRNA (R03659, EC 6.1.1.10). Catalysed by methionyl-tRNA synthetase: metG_2 (VT85_18165).
- L-Methionyl-tRNA + 10-Formyltetrahydrofolate <=> Tetrahydrofolate + N-Formylmethionyl-tRNA (R03940, EC 2.1.2.9). Catalysed by methionyl-tRNA formyltransferase: fmt (VT85_15945).
- L-Phenylalanine => L-Phenylalanyl-tRNA(Phe). ATP + L-Phenylalanine + tRNA(Phe) <=> AMP + Diphosphate + L-Phenylalanyl-tRNA(Phe) (R03660, EC 6.1.1.20). Catalysed by phenylalanyl-tRNA synthetase alpha chain: pheS (VT85_07000); phenylalanyl-tRNA synthetase beta chain: pheT (VT85_06985).
- L-Proline => L-Prolyl-tRNA(Pro). ATP + L-Proline + tRNA(Pro) <=> AMP + Diphosphate + L-Prolyl-tRNA(Pro) (R03661, EC 6.1.1.15). Catalysed by prolyl-tRNA synthetase: proS (VT85_02860).
- L-Serine => L-Seryl-tRNA(Ser). ATP + L-Serine + tRNA(Ser) <=> AMP + Diphosphate + L-Seryl-tRNA(Ser) (R03662, EC 6.1.1.11). Catalysed by seryl-tRNA synthetase: serS (VT85_11190).
- L-Threonine => L-Threonyl-tRNA(Thr). ATP + L-Threonine + tRNA(Thr) <=> AMP + Diphosphate + L-Threonyl-tRNA(Thr) (R03663, EC 6.1.1.3). Catalysed by threonyl-tRNA synthetase: thrS (VT85_07215).
- L-Tryptophan => L-Tryptophanyl-tRNA(Trp). ATP + L-Tryptophan + tRNA(Trp) <=> AMP + Diphosphate + L-Tryptophanyl-tRNA(Trp) (R03664, EC 6.1.1.2). Catalysed by tryptophanyl-tRNA synthetase: trpS (VT85_00600).
- L-Valine => L-Valyl-tRNA(Val). ATP + L-Valine + tRNA(Val) <=> AMP + Diphosphate + L-Valyl-tRNA(Val) (R03665, EC 6.1.1.9). Catalysed by valyl-tRNA synthetase: valS (VT85_13430).
- L-Aspartate => L-Aspartyl-tRNA(Asp). tRNA(Asp) + L-Aspartate + ATP <=> L-Aspartyl-tRNA(Asp) + Diphosphate + AMP (R05577, EC 6.1.1.12). Catalysed by aspartyl-tRNA synthetase: aspS (VT85_20895).
- L-Glutamate => L-Glutamyl-tRNA(Glu). tRNA(Glu) + L-Glutamate + ATP <=> L-Glutamyl-tRNA(Glu) + Diphosphate + AMP (R05578, EC 6.1.1.17, 6.1.1.24). Catalysed by glutamyl-tRNA synthetase: gltX2 (VT85_05580), gltX.
- L-Serine => L-Seryl-tRNA(Sec). ATP + L-Serine + tRNA(Sec) <=> AMP + Diphosphate + L-Seryl-tRNA(Sec) (R08218, EC 6.1.1.11). Catalysed by seryl-tRNA synthetase: serS.

## Other genes on the map
- VT85_09350: tRNA-Ala [K14218]
- VT85_17275: tRNA-Ala [K14218]
- VT85_23655: tRNA-Ala [K14218]
- VT85_02755: tRNA-Arg [K14219]
- VT85_02760: tRNA-Arg [K14219]
- VT85_05435: tRNA-Arg [K14219]
- VT85_12675: tRNA-Arg [K14219]
- VT85_12840: tRNA-Arg [K14219]
- VT85_17875: tRNA-Asn [K14220]
- VT85_17880: tRNA-Asn [K14220]
- VT85_06145: tRNA-Asp [K14221]
- VT85_02970: tRNA-Cys [K14222]
- VT85_15020: tRNA-Cys [K14222]
- VT85_15315: tRNA-Gln [K14223]
- VT85_18975: tRNA-Gln [K14223]
- VT85_02780: tRNA-Glu [K14224]
- VT85_19905: tRNA-Glu [K14224]
- VT85_03095: tRNA-Gly [K14225]
- VT85_05425: tRNA-Gly [K14225]
- VT85_21770: tRNA-Gly [K14225]
- VT85_03205: tRNA-His [K14226]
- VT85_15500: tRNA-Ile [K14227]
- VT85_01450: tRNA-Ser [K14228]
- VT85_03705: tRNA-Leu [K14228]
- VT85_12085: tRNA-Leu [K14228]
- VT85_13415: tRNA-Leu [K14228]
- VT85_15140: tRNA-Leu [K14228]
- VT85_23520: tRNA-Lys [K14229]
- VT85_02585: tRNA-Met [K14230]
- VT85_02590: tRNA-Met [K14230]
- VT85_18940: tRNA-Met [K14230]
- VT85_15210: tRNA-Phe [K14231]
- VT85_02640: tRNA-Pro [K14232]
- VT85_04490: tRNA-Pro [K14232]
- VT85_21805: tRNA-Pro [K14232]
- VT85_06520: tRNA-Ser [K14233]
- VT85_06880: tRNA-Ser [K14233]
- VT85_09825: tRNA-Ser [K14233]
- VT85_13420: tRNA-Ser [K14233]
- VT85_03085: tRNA-Thr [K14234]
- VT85_03100: tRNA-Thr [K14234]
- VT85_11715: tRNA-Thr [K14234]
- VT85_03115: tRNA-Trp [K14235]
- VT85_03090: tRNA-Tyr [K14236]
- VT85_13225: tRNA-Val [K14237]
- VT85_20355: tRNA-Val [K14237]
- VT85_20370: tRNA-Val [K14237]
- VT85_23970: tRNA-Val [K14237]
